KBase model GCF_000237865.1: Transport, Inner Membrane
Organism: Haloquadratum walsbyi C23
21 reactions and 41 genes.
The model file names no subsystems; reactions are grouped by the subsystem or pathway that their identifiers have in BiGG, VMH, KEGG or MetaCyc, so a group may be only a fragment of its pathway.

1. Cob(1)alamin transport via ABC system, EC 3.6.3.33
   H2O [cytosol] + ATP [cytosol] + Cbl [extracellular space] → ADP [cytosol] + Phosphate [cytosol] + H+ [cytosol] + Cbl [cytosol]
   Genes: HQRW_RS03470 and HQRW_RS03460 and HQRW_RS00880 and HQRW_RS03235 and btuC [HQRW_RS03465]

2. D-glucosamine transport via PEP:Pyr PTS
   Phosphoenolpyruvate [cytosol] + GLUM [extracellular space] ⇌ Pyruvate [cytosol] + D-Glucosamine phosphate [cytosol]
   Genes: ptsP [HQRW_RS09145]

3. D-fructose transport via PEP:Pyr PTS
   Phosphoenolpyruvate [cytosol] + D-Fructose [extracellular space] ⇌ Pyruvate [cytosol] + D-fructose-1-phosphate [cytosol]
   Genes: ptsP [HQRW_RS09145]

4. mannitol transport via PEP:Pyr PTS
   Phosphoenolpyruvate [cytosol] + D-Mannitol [extracellular space] ⇌ Pyruvate [cytosol] + D-mannitol-1-phosphate [cytosol]
   Genes: ptsP [HQRW_RS09145]

5. maltose transport via PEP:Pyr PTS
   Phosphoenolpyruvate [cytosol] + Maltose [extracellular space] ⇌ Pyruvate [cytosol] + maltose-6-phosphate [cytosol]
   Genes: ptsP [HQRW_RS09145]

6. sucrose transport via PEP:Pyr PTS
   Phosphoenolpyruvate [cytosol] + Sucrose [extracellular space] ⇌ Pyruvate [cytosol] + 6-Phosphosucrose [cytosol]
   Genes: ptsP [HQRW_RS09145]

7. Galactitol transport via PEP:Pyr PTS
   Phosphoenolpyruvate [cytosol] + Dulcose [extracellular space] ⇌ Pyruvate [cytosol] + Galactitol 1-phosphate [cytosol]
   Genes: ptsP [HQRW_RS09145]

8. N-Acetyl-D-glucosamine transport via PEP:Pyr PTS
   Phosphoenolpyruvate [cytosol] + N-Acetyl-D-glucosamine [extracellular space] ⇌ Pyruvate [cytosol] + N-Acetyl-D-glucosamine 6-phosphate [cytosol]
   Genes: ptsP [HQRW_RS09145]

9. arbutin transport via PEP:Pyr PTS
   Phosphoenolpyruvate [cytosol] + Ursin [extracellular space] ⇌ Pyruvate [cytosol] + Arbutin-6P [cytosol]
   Genes: ptsP [HQRW_RS09145]

10. D-sorbitol transport via PEP:Pyr PTS
   Phosphoenolpyruvate [cytosol] + Sorbitol [extracellular space] ⇌ Pyruvate [cytosol] + Sorbitol 6-phosphate [cytosol]
   Genes: ptsP [HQRW_RS09145]

11. D-mannose transport via PEP:Pyr PTS
   Phosphoenolpyruvate [cytosol] + D-Mannose [extracellular space] ⇌ Pyruvate [cytosol] + D-mannose-6-phosphate [cytosol]
   Genes: ptsP [HQRW_RS09145]

12. D-glucose transport via PEP:Pyr PTS
   D-Glucose [extracellular space] + Phosphoenolpyruvate [cytosol] ⇌ Pyruvate [cytosol] + D-glucose-6-phosphate [cytosol]
   Genes: ptsP [HQRW_RS09145]

13. trehalose transport via PEP:Pyr PTS
   Phosphoenolpyruvate [cytosol] + TRHL [extracellular space] ⇌ Pyruvate [cytosol] + Trehalose 6-phosphate [cytosol]
   Genes: ptsP [HQRW_RS09145]

14. nonpolar-amino-acid-transporting ATPase, EC 3.6.3.22
   H2O [cytosol] + ATP [cytosol] + L-Leucine [extracellular space] → ADP [cytosol] + Phosphate [cytosol] + H+ [cytosol] + L-Leucine [cytosol]
   Genes: (HQRW_RS12675 and HQRW_RS03400 and HQRW_RS09385 and HQRW_RS10695 and HQRW_RS09685 and HQRW_RS12210) or HQRW_RS10740 or (HQRW_RS09375 and HQRW_RS12200 and HQRW_RS10685 and HQRW_RS03410 and HQRW_RS09695 and HQRW_RS12690) or (HQRW_RS12680 and HQRW_RS09690 and HQRW_RS10690 and HQRW_RS09380 and HQRW_RS12205 and HQRW_RS03405 and HQRW_RS06415) or (HQRW_RS09370 and HQRW_RS10680 and HQRW_RS03415 and HQRW_RS09700)

15. ATP phosphohydrolase (taurine-importing), EC 3.6.3.36, 3.A.1.17.-
   H2O [cytosol] + ATP [cytosol] + Taurine [extracellular space] → ADP [cytosol] + Phosphate [cytosol] + H+ [cytosol] + Taurine [cytosol]
   Genes: HQRW_RS08695

16. spermidine transport via ABC system, EC 3.6.3.31
   H2O [cytosol] + ATP [cytosol] + Spermidine [extracellular space] → ADP [cytosol] + Phosphate [cytosol] + H+ [cytosol] + Spermidine [cytosol]
   Genes: HQRW_RS13055 and HQRW_RS06635 and HQRW_RS02370 and HQRW_RS02385 and HQRW_RS13045 and HQRW_RS13060 and HQRW_RS02380 and HQRW_RS13050 and HQRW_RS02375

17. putrescine transport via ABC system, EC 3.6.3.31
   H2O [cytosol] + ATP [cytosol] + Putrescine [extracellular space] → ADP [cytosol] + Phosphate [cytosol] + H+ [cytosol] + Putrescine [cytosol]
   Genes: HQRW_RS13055 and HQRW_RS06635 and HQRW_RS02370 and HQRW_RS02385 and HQRW_RS13045 and HQRW_RS13060 and HQRW_RS02380 and HQRW_RS13050 and HQRW_RS02375

18. monosaccharide-transporting ATPase, EC 3.6.3.17
   H2O [cytosol] + ATP [cytosol] + D-Ribose [extracellular space] → ADP [cytosol] + Phosphate [cytosol] + H+ [cytosol] + D-Ribose [cytosol]
   Genes: HQRW_RS05575

19. nonpolar-amino-acid-transporting ATPase, EC 3.6.3.22
   H2O [cytosol] + ATP [cytosol] + L-Isoleucine [extracellular space] → ADP [cytosol] + Phosphate [cytosol] + H+ [cytosol] + L-Isoleucine [cytosol]
   Genes: (HQRW_RS12675 and HQRW_RS03400 and HQRW_RS09385 and HQRW_RS10695 and HQRW_RS09685 and HQRW_RS12210) or HQRW_RS10740 or (HQRW_RS09375 and HQRW_RS12200 and HQRW_RS10685 and HQRW_RS03410 and HQRW_RS09695 and HQRW_RS12690) or (HQRW_RS12680 and HQRW_RS09690 and HQRW_RS10690 and HQRW_RS09380 and HQRW_RS12205 and HQRW_RS03405 and HQRW_RS06415) or (HQRW_RS09370 and HQRW_RS09700 and HQRW_RS10680 and HQRW_RS03415)

20. nonpolar-amino-acid-transporting ATPase, EC 3.6.3.22
   H2O [cytosol] + ATP [cytosol] + L-Valine [extracellular space] → ADP [cytosol] + Phosphate [cytosol] + H+ [cytosol] + L-Valine [cytosol]
   Genes: (HQRW_RS12675 and HQRW_RS03400 and HQRW_RS09385 and HQRW_RS10695 and HQRW_RS09685 and HQRW_RS12210) or HQRW_RS10740 or (HQRW_RS09375 and HQRW_RS12200 and HQRW_RS10685 and HQRW_RS03410 and HQRW_RS09695 and HQRW_RS12690) or (HQRW_RS12680 and HQRW_RS09690 and HQRW_RS10690 and HQRW_RS09380 and HQRW_RS12205 and HQRW_RS03405 and HQRW_RS06415) or (HQRW_RS09370 and HQRW_RS09700 and HQRW_RS10680 and HQRW_RS03415)

21. manganese transport in via proton symport, EC 2.A.55.-.-
   Mn2+ [extracellular space] + H+ [extracellular space] → Mn2+ [cytosol] + H+ [cytosol]

Genes: HQRW_RS03470, HQRW_RS03460, HQRW_RS00880, HQRW_RS03235, btuC, ptsP, HQRW_RS12675, HQRW_RS03400, HQRW_RS09385, HQRW_RS10695, HQRW_RS09685, HQRW_RS12210, HQRW_RS10740, HQRW_RS09375, HQRW_RS12200, HQRW_RS10685, HQRW_RS03410, HQRW_RS09695, HQRW_RS12690, HQRW_RS12680, HQRW_RS09690, HQRW_RS10690, HQRW_RS09380, HQRW_RS12205, HQRW_RS03405, HQRW_RS06415, HQRW_RS09370, HQRW_RS10680, HQRW_RS03415, HQRW_RS09700, HQRW_RS08695, HQRW_RS13055, HQRW_RS06635, HQRW_RS02370, HQRW_RS02385, HQRW_RS13045, HQRW_RS13060, HQRW_RS02380, HQRW_RS13050, HQRW_RS02375, HQRW_RS05575